Organism: Pisum sativum
Source: MapMan bin assignment (PLAZA 5.0)

Genes assigned to this bin (1):
- Psat2g189120

MapMan bin: Protein modification > acetylation > N-terminal acetylase (NAA60)
Identifier: 18.2.7
Parent bin: Protein modification > acetylation
